# D-Amino acid metabolism - Shinella oryzae
KEGG pathway soj00470
Organism: Shinella oryzae (Prokaryotes > Bacteria > Alphaproteobacteria > Shinella)
Derived from the reference map by orthology, which does not show that the pathway is active here.
Only part of this genome's gene assignments is listed here.
Class: Metabolism > Metabolism of other amino acids

[Reactions]
* D-Ornithine <=> 5-Amino-2-oxopentanoic acid. D-Ornithine + 2-Oxo acid <=> 5-Amino-2-oxopentanoic acid + D-Amino acid (R02459, EC 2.6.1.21). Catalysed by D-alanine transaminase: K6301_23355.
* D-Arginine <=> 5-Guanidino-2-oxopentanoate. D-Arginine + 2-Oxo acid <=> 5-Guanidino-2-oxopentanoate + D-Amino acid (R02924, EC 2.6.1.21). Catalysed by D-alanine transaminase: K6301_23355.
* L-Alanine <=> D-Alanine (R00401, EC 5.1.1.1). Catalysed by alanine racemase: alr (K6301_04645), alr (K6301_22405).
* D-Alanine <=> Pyruvate. D-Alanine + 2-Oxoglutarate <=> Pyruvate + D-Glutamate (R01148, EC 2.6.1.21). Catalysed by D-alanine transaminase: K6301_23355.
* D-Alanine => D-Alanyl-D-alanine. ATP + 2 D-Alanine <=> ADP + Orthophosphate + D-Alanyl-D-alanine (R01150, EC 6.3.2.4). Catalysed by D-alanine-D-alanine ligase: K6301_09245.
* D-Alanine <=> Pyruvate. D-Amino acid + Pyruvate <=> 2-Oxo acid + D-Alanine (R01344, EC 2.6.1.21). Catalysed by D-alanine transaminase: K6301_23355.
* L-Aspartate <=> D-Aspartate (R00491, EC 5.1.1.13). Catalysed by aspartate racemase: K6301_08850.
* D-Glutamine => D-Glutamate. D-Glutamine + H2O <=> D-Glutamate + Ammonia (R01579, EC 3.5.1.2). Catalysed by glutaminase: K6301_07810; phosphoribosylformylglycinamidine synthase subunit PurQ / glutaminase: purQ (K6301_07750).
* D-Glutamate => UDP-N-acetylmuramoyl-L-alanyl-D-glutamate. ATP + UDP-N-acetylmuramoyl-L-alanine + D-Glutamate <=> ADP + Orthophosphate + UDP-N-acetylmuramoyl-L-alanyl-D-glutamate (R02783, EC 6.3.2.9). Catalysed by UDP-N-acetylmuramoylalanine--D-glutamate ligase: murD (K6301_09280).
* L-Glutamate <=> D-Glutamate (R00260, EC 5.1.1.3). Catalysed by glutamate racemase: murI (K6301_07825).
* D-Phenylalanine <=> Phenylpyruvate. D-Phenylalanine + 2-Oxoglutarate <=> Phenylpyruvate + D-Glutamate (R01582, EC 2.6.1.21). Catalysed by D-alanine transaminase: K6301_23355.
* L-Proline <=> D-Proline (R01255, EC 5.1.1.4). Catalysed by proline racemase: K6301_19470.
* LL-2,6-Diaminoheptanedioate <=> meso-2,6-Diaminoheptanedioate (R02735, EC 5.1.1.7). Catalysed by diaminopimelate epimerase: dapF (K6301_13885).
* meso-2,6-Diaminoheptanedioate => L-Lysine. meso-2,6-Diaminoheptanedioate <=> L-Lysine + CO2 (R00451, EC 4.1.1.20). Catalysed by diaminopimelate decarboxylase: lysA (K6301_13315).
* D-Lysine => 6-Amino-2-oxohexanoate. D-Lysine + 2-Oxo acid <=> 6-Amino-2-oxohexanoate + D-Amino acid (R02851, EC 2.6.1.21). Catalysed by D-alanine transaminase: K6301_23355.
